Organism: Photobacterium aquae. Proteins placed by automatic annotation (unreviewed entries).

Sub-pathway: 2-oxobutanoate from L-threonine
Step 1 of 1: threonine ammonia-lyase (EC 4.3.1.19). Genes: ilvA (ABT56_20370, A0A0J1GV16)
  L-threonine = 2-oxobutanoate + NH4(+) [RHEA:22108]

Sub-pathway: L-isoleucine from 2-oxobutanoate
Step 1 of 4: acetolactate synthase (EC 2.2.1.6). Genes: ilvH (ABT56_21250, A0A0J1GRQ5), ABT56_21255 (A0A0J1GRX1), ABT56_20390 (A0A0J1GUZ4)
  2 pyruvate + H(+) = (2S)-2-acetolactate + CO2 [RHEA:25249]
Step 2 of 4: ketol-acid reductoisomerase (NADP(+)) (EC 1.1.1.86); ketol-acid reductoisomerase [NAD(P)(+)] (EC 1.1.1.383). Genes: ilvC (ABT56_04485, A0A0J1H817)
  (2R)-2,3-dihydroxy-3-methylbutanoate + NADP(+) = (2S)-2-acetolactate + NADPH + H(+) [RHEA:22068]
  (2R,3R)-2,3-dihydroxy-3-methylpentanoate + NADP(+) = (S)-2-ethyl-2-hydroxy-3-oxobutanoate + NADPH + H(+) [RHEA:13493]
Step 3 of 4: dihydroxy-acid dehydratase (EC 4.2.1.9). Genes: ilvD (ABT56_20375, A0A0J1GU99)
  (2R)-2,3-dihydroxy-3-methylbutanoate = 3-methyl-2-oxobutanoate + H2O [RHEA:24809]
  (2R,3R)-2,3-dihydroxy-3-methylpentanoate = (S)-3-methyl-2-oxopentanoate + H2O [RHEA:27694]
Step 4 of 4: branched-chain-amino-acid transaminase (EC 2.6.1.42). Genes: ilvE (ABT56_20380, A0A0J1JM48)
  L-valine + 2-oxoglutarate = 3-methyl-2-oxobutanoate + L-glutamate [RHEA:24813]
  L-leucine + 2-oxoglutarate = 4-methyl-2-oxopentanoate + L-glutamate [RHEA:18321]
  L-isoleucine + 2-oxoglutarate = (S)-3-methyl-2-oxopentanoate + L-glutamate [RHEA:24801]

Pathway: L-isoleucine biosynthesis (amino-acid biosynthesis) in Photobacterium aquae.
